Organism: Sorghum bicolor
Source: PlantRegMap (part 2 of 3)
Method: promoter scan with the factor's binding motif, no further support

Genes with the motif in their promoter, continued:
Sobic.001G437400 Sobic.002G033500 Sobic.005G124200 Sobic.003G186200 Sobic.001G523700 Sobic.001G371400 Sobic.003G220100 Sobic.004G138200 Sobic.009G198600 Sobic.002G160600 Sobic.004G254700 Sobic.010G057600 Sobic.002G265600 Sobic.009G125400 Sobic.007G017200 Sobic.009G149200 Sobic.004G087100 Sobic.006G002300 Sobic.003G190200 Sobic.006G219100 Sobic.008G047700 Sobic.009G192500 Sobic.002G113300 Sobic.001G233300 Sobic.002G068800
Sobic.001G188000 Sobic.006G079100 Sobic.005G029000 Sobic.003G195000 Sobic.002G319766 Sobic.001G263200 Sobic.003G300701 Sobic.006G184300 Sobic.001G097300 Sobic.002G029000 Sobic.005G132600 Sobic.001G541232 Sobic.003G054600 Sobic.005G045700 Sobic.003G399000 Sobic.001G284700 Sobic.010G048900 Sobic.001G410900 Sobic.009G057500 Sobic.001G201200 Sobic.003G189800 Sobic.004G092600 Sobic.002G213900 Sobic.008G124733 Sobic.002G253300
Sobic.001G372100 Sobic.008G191900 Sobic.001G356500 Sobic.001G522100 Sobic.002G351200 Sobic.003G110000 Sobic.008G144600 Sobic.001G407100 Sobic.005G042000 Sobic.001G312350 Sobic.010G085200 Sobic.010G248100 Sobic.004G025300 Sobic.003G394000 Sobic.005G140100 Sobic.005G079700 Sobic.002G180000 Sobic.001G211750 Sobic.004G144100 Sobic.010G200400 Sobic.006G242300 Sobic.002G124900 Sobic.002G201100 Sobic.010G216200 Sobic.003G323000
Sobic.006G188500 Sobic.001G001300 Sobic.001G128100 Sobic.003G335200 Sobic.001G035900 Sobic.005G128100 Sobic.004G334900 Sobic.003G332900 Sobic.001G243901 Sobic.009G113600 Sobic.010G081300 Sobic.006G003500 Sobic.003G307500 Sobic.005G028200 Sobic.002G139800 Sobic.001G321300 Sobic.001G341600 Sobic.008G096200 Sobic.010G086300 Sobic.003G131100 Sobic.010G050600 Sobic.008G180600 Sobic.009G232000 Sobic.001G194100 Sobic.002G326800
Sobic.008G179600 Sobic.002G341800 Sobic.006G155800 Sobic.008G095100 Sobic.003G059400 Sobic.010G024800 Sobic.009G117700 Sobic.008G062000 Sobic.010G034500 Sobic.010G135000 Sobic.006G226601 Sobic.010G259400 Sobic.001G519900 Sobic.004G132700 Sobic.002G197800 Sobic.005G154700 Sobic.002G239300 Sobic.005G166200 Sobic.009G145750 Sobic.002G028100 Sobic.002G361001 Sobic.001G480900 Sobic.010G113500 Sobic.007G049800 Sobic.010G090000
Sobic.001G277400 Sobic.006G164500 Sobic.003G025300 Sobic.005G156600 Sobic.008G013400 Sobic.001G145500 Sobic.002G319700 Sobic.010G042200 Sobic.003G182501 Sobic.001G228300 Sobic.006G146600 Sobic.001G441200 Sobic.007G166500 Sobic.004G145500 Sobic.010G077100 Sobic.010G253200 Sobic.002G140500 Sobic.010G229400 Sobic.008G078600 Sobic.004G202200 Sobic.002G378700 Sobic.010G209400 Sobic.010G265100 Sobic.007G225100 Sobic.001G454401
Sobic.002G121900 Sobic.001G156300 Sobic.009G025100 Sobic.007G202360 Sobic.001G002900 Sobic.010G111700 Sobic.003G243000 Sobic.001G098400 Sobic.006G139000 Sobic.002G426000 Sobic.009G181200 Sobic.006G118150 Sobic.010G250000 Sobic.001G528000 Sobic.010G247800 Sobic.001G100000 Sobic.008G018800 Sobic.004G337132 Sobic.001G432800 Sobic.009G195100 Sobic.001G005300 Sobic.007G081100 Sobic.003G258400 Sobic.004G071300 Sobic.010G176000
Sobic.005G077300 Sobic.004G024350 Sobic.008G016300 Sobic.004G164200 Sobic.006G074000 Sobic.K004500 Sobic.002G139400 Sobic.002G146701 Sobic.007G036000 Sobic.005G054401 Sobic.002G259400 Sobic.005G170500 Sobic.009G225600 Sobic.002G343600 Sobic.007G096401 Sobic.004G038700 Sobic.004G243900 Sobic.003G080800 Sobic.002G124100 Sobic.008G019400 Sobic.004G348000 Sobic.002G390600 Sobic.010G159200 Sobic.004G089901 Sobic.003G098650
Sobic.003G096300 Sobic.003G147900 Sobic.004G016700 Sobic.003G268300 Sobic.010G073366 Sobic.009G014900 Sobic.003G363000 Sobic.005G134000 Sobic.003G350900 Sobic.010G032300 Sobic.006G206400 Sobic.005G110418 Sobic.002G166300 Sobic.002G142700 Sobic.010G232200 Sobic.006G085500 Sobic.002G010600 Sobic.002G012350 Sobic.009G208400 Sobic.009G152100 Sobic.002G357300 Sobic.010G218900 Sobic.004G071050 Sobic.005G001400 Sobic.001G134900
Sobic.003G186500 Sobic.007G043200 Sobic.001G181800 Sobic.002G275300 Sobic.005G148201 Sobic.004G030800 Sobic.002G048200 Sobic.008G090600 Sobic.010G147966 Sobic.001G094600 Sobic.009G035100 Sobic.008G088851 Sobic.010G256700 Sobic.007G096800 Sobic.007G012300 Sobic.006G100400 Sobic.005G009600 Sobic.003G181000 Sobic.004G221500 Sobic.002G123300 Sobic.002G292900 Sobic.002G079300 Sobic.004G052000 Sobic.007G101600 Sobic.001G388200
Sobic.002G278600 Sobic.003G419900 Sobic.005G199050 Sobic.008G152100 Sobic.003G350100 Sobic.001G377700 Sobic.008G058400 Sobic.005G217700 Sobic.002G261400 Sobic.003G137300 Sobic.006G226700 Sobic.009G162401 Sobic.002G076600 Sobic.009G198350 Sobic.009G155400 Sobic.001G169100 Sobic.008G017900 Sobic.001G288100 Sobic.004G171350 Sobic.009G084000 Sobic.004G088800 Sobic.008G111700 Sobic.004G121800 Sobic.001G335000 Sobic.002G402700
Sobic.002G206900 Sobic.002G011100 Sobic.001G527700 Sobic.010G064300 Sobic.010G246132 Sobic.003G241100 Sobic.002G060400 Sobic.003G175950 Sobic.003G073200 Sobic.008G154600 Sobic.004G176950 Sobic.004G219100 Sobic.004G133900 Sobic.002G200700 Sobic.008G091100 Sobic.010G041900 Sobic.004G253700 Sobic.007G095400 Sobic.009G154400 Sobic.003G296700 Sobic.009G121750 Sobic.002G059932 Sobic.004G343000 Sobic.008G177100 Sobic.003G134201
Sobic.007G201400 Sobic.001G536100 Sobic.004G210601 Sobic.003G104000 Sobic.003G386000 Sobic.008G154200 Sobic.001G266600 Sobic.001G115100 Sobic.004G055200 Sobic.002G367000 Sobic.003G291600 Sobic.009G149100 Sobic.006G155500 Sobic.002G051600 Sobic.002G323800 Sobic.006G259000 Sobic.002G344700 Sobic.005G133700 Sobic.004G318600 Sobic.004G198500 Sobic.003G010700 Sobic.001G407700 Sobic.010G018200 Sobic.004G234600 Sobic.005G083866
Sobic.005G210700 Sobic.010G276800 Sobic.004G304550 Sobic.K028300 Sobic.010G148700 Sobic.004G081800 Sobic.007G147600 Sobic.002G311300 Sobic.004G130200 Sobic.009G073200 Sobic.009G021300 Sobic.009G074700 Sobic.005G186400 Sobic.010G198400 Sobic.003G310000 Sobic.010G080550 Sobic.004G174500 Sobic.003G256800 Sobic.009G009600 Sobic.004G054900 Sobic.002G031700 Sobic.003G187100 Sobic.005G108900 Sobic.004G294600 Sobic.002G186100
Sobic.005G163301 Sobic.010G017200 Sobic.010G049600 Sobic.007G035800 Sobic.009G235801 Sobic.004G026900 Sobic.004G350100 Sobic.009G082550 Sobic.009G153100 Sobic.009G043400 Sobic.001G539600 Sobic.009G230400 Sobic.002G009401 Sobic.007G116600 Sobic.001G420400 Sobic.009G052500 Sobic.002G058500 Sobic.006G099501 Sobic.009G025200 Sobic.005G142200 Sobic.004G077900 Sobic.010G046100 Sobic.005G196100 Sobic.002G283600 Sobic.003G388500
Sobic.003G015950 Sobic.002G196600 Sobic.004G091700 Sobic.009G003600 Sobic.009G031300 Sobic.008G150200 Sobic.008G025500 Sobic.007G194900 Sobic.002G087600 Sobic.002G187600 Sobic.006G068000 Sobic.005G143000 Sobic.005G102750 Sobic.003G047800 Sobic.002G030500 Sobic.002G108900 Sobic.005G218300 Sobic.004G156800 Sobic.004G182800 Sobic.007G011000 Sobic.006G279700 Sobic.003G378400 Sobic.004G223100 Sobic.010G235900 Sobic.001G527900
Sobic.006G226000 Sobic.007G086500 Sobic.002G173200 Sobic.010G142300 Sobic.004G185600 Sobic.009G184100 Sobic.002G305600 Sobic.004G031800 Sobic.006G250000 Sobic.002G324300 Sobic.003G208900 Sobic.001G167000 Sobic.003G081300 Sobic.009G160700 Sobic.008G185132 Sobic.010G031800 Sobic.002G283900 Sobic.003G032450 Sobic.008G015500 Sobic.005G129301 Sobic.004G355401 Sobic.005G149100 Sobic.005G065100 Sobic.006G235700 Sobic.007G167000
Sobic.002G232300 Sobic.001G335400 Sobic.002G191200 Sobic.004G183501 Sobic.004G147500 Sobic.003G325900 Sobic.002G249800 Sobic.004G083250 Sobic.001G255866 Sobic.010G280000 Sobic.003G055600 Sobic.004G051401 Sobic.002G275600 Sobic.007G225900 Sobic.005G151000 Sobic.007G086900 Sobic.004G333600 Sobic.010G198500 Sobic.003G284000 Sobic.002G034900 Sobic.009G177000 Sobic.002G069400 Sobic.010G206100 Sobic.003G066100 Sobic.002G288400
Sobic.009G218100 Sobic.006G228100 Sobic.002G363300 Sobic.005G100200 Sobic.003G213700 Sobic.005G020200 Sobic.001G090700 Sobic.001G193800 Sobic.002G182701 Sobic.002G092901 Sobic.004G026200 Sobic.003G437500 Sobic.009G204501 Sobic.003G030100 Sobic.002G318100 Sobic.007G102150 Sobic.009G179800 Sobic.009G168500 Sobic.004G216600 Sobic.003G290200 Sobic.009G046500 Sobic.001G407000 Sobic.009G232100 Sobic.004G198200 Sobic.010G012500
Sobic.003G066000 Sobic.006G274300 Sobic.002G267500 Sobic.003G079466 Sobic.006G202900 Sobic.009G139200 Sobic.003G150000 Sobic.003G255700 Sobic.007G063600 Sobic.003G343700 Sobic.002G063900 Sobic.007G149200 Sobic.003G311300 Sobic.001G525500 Sobic.003G338600 Sobic.001G515000 Sobic.001G304900 Sobic.002G421100 Sobic.001G276400 Sobic.010G216901 Sobic.001G474600 Sobic.010G235700 Sobic.004G032400 Sobic.002G262600 Sobic.005G004500
Sobic.001G523400 Sobic.006G184100 Sobic.005G192200 Sobic.009G014266 Sobic.002G279200 Sobic.009G020900 Sobic.008G046000 Sobic.008G016500 Sobic.009G259100 Sobic.002G299300 Sobic.004G040400 Sobic.004G139800 Sobic.001G359500 Sobic.001G481300 Sobic.010G247200 Sobic.002G277800 Sobic.002G405700 Sobic.009G244200 Sobic.004G190900 Sobic.008G163400 Sobic.008G028400 Sobic.001G016200 Sobic.010G212000 Sobic.005G089700 Sobic.005G155300
Sobic.004G226700 Sobic.003G295700 Sobic.004G174200 Sobic.002G054901 Sobic.008G061801 Sobic.002G079000 Sobic.009G015500 Sobic.002G077600 Sobic.001G168700 Sobic.003G148550 Sobic.010G186000 Sobic.007G026600 Sobic.005G033801 Sobic.003G258300 Sobic.001G238600 Sobic.001G079401 Sobic.004G240100 Sobic.001G492600 Sobic.002G307100 Sobic.008G088875 Sobic.002G105900 Sobic.004G334300 Sobic.009G192600 Sobic.001G421300 Sobic.001G086500
Sobic.009G249800 Sobic.005G008800 Sobic.003G238000 Sobic.003G423300 Sobic.004G189700 Sobic.003G365900 Sobic.004G131501 Sobic.008G097966 Sobic.010G074432 Sobic.005G005600 Sobic.004G033800 Sobic.002G235600 Sobic.004G071650 Sobic.007G171800 Sobic.001G285800 Sobic.006G016200 Sobic.010G112100 Sobic.006G186400 Sobic.010G142501 Sobic.007G177500 Sobic.008G130900 Sobic.003G001800 Sobic.003G199200 Sobic.003G038600 Sobic.001G168100
Sobic.010G271901 Sobic.003G402500 Sobic.006G053900 Sobic.008G148101 Sobic.005G208600 Sobic.002G418300 Sobic.003G243200 Sobic.005G069000 Sobic.004G338100 Sobic.009G041301 Sobic.005G056800 Sobic.009G215901 Sobic.007G047900 Sobic.004G014500 Sobic.003G248901 Sobic.007G212600 Sobic.003G133201 Sobic.009G107140 Sobic.001G243666 Sobic.004G202400 Sobic.005G162500 Sobic.010G236100 Sobic.001G540400 Sobic.007G001500 Sobic.006G232200
Sobic.002G029900 Sobic.010G163666 Sobic.001G040600 Sobic.002G353000 Sobic.010G091100 Sobic.004G169600 Sobic.001G167300 Sobic.001G116200 Sobic.002G396000 Sobic.004G020401 Sobic.005G212400 Sobic.006G113700 Sobic.005G156800 Sobic.002G215300 Sobic.010G076200 Sobic.001G397900 Sobic.005G059900 Sobic.009G227300 Sobic.001G172300 Sobic.006G130900 Sobic.010G249500 Sobic.009G011901 Sobic.005G157100 Sobic.002G016900 Sobic.002G097200
Sobic.001G419200 Sobic.005G052700 Sobic.001G285000 Sobic.009G246300 Sobic.004G004700 Sobic.002G204800 Sobic.005G040800 Sobic.006G127400 Sobic.009G116000 Sobic.007G010550 Sobic.007G182000 Sobic.002G112000 Sobic.001G513400 Sobic.003G362000 Sobic.001G154300 Sobic.001G517200 Sobic.009G019550 Sobic.009G012550 Sobic.008G131900 Sobic.002G021600 Sobic.006G219900 Sobic.004G003401 Sobic.002G298300 Sobic.005G079400 Sobic.008G041800
Sobic.002G073700 Sobic.010G123800 Sobic.001G253750 Sobic.005G025600 Sobic.005G062800 Sobic.002G188700 Sobic.005G082780 Sobic.001G411400 Sobic.006G039400 Sobic.005G098800 Sobic.002G211800 Sobic.003G394600 Sobic.003G155300 Sobic.003G211800 Sobic.010G194300 Sobic.002G246800 Sobic.009G007200 Sobic.009G139900 Sobic.007G186400 Sobic.001G311700 Sobic.001G351900 Sobic.006G210600 Sobic.010G244800 Sobic.005G172000 Sobic.002G290000
Sobic.002G409100 Sobic.002G244500 Sobic.002G410600 Sobic.002G121201 Sobic.006G000700 Sobic.005G170700 Sobic.006G102650 Sobic.001G283100 Sobic.006G276533 Sobic.007G178700 Sobic.001G436200 Sobic.003G342000 Sobic.010G261000 Sobic.005G088900 Sobic.009G002100 Sobic.K000500 Sobic.010G063900 Sobic.010G014900 Sobic.003G062600 Sobic.001G090300 Sobic.009G166900 Sobic.008G003300 Sobic.004G278800 Sobic.001G032550 Sobic.004G168200
Sobic.007G085600 Sobic.009G244100 Sobic.007G134260 Sobic.005G144201 Sobic.003G281000 Sobic.002G172800 Sobic.001G330850 Sobic.005G167800 Sobic.002G290300 Sobic.005G024200 Sobic.008G168866 Sobic.002G351000 Sobic.006G277200 Sobic.009G139500 Sobic.007G084100 Sobic.006G128900 Sobic.003G127400 Sobic.002G134700 Sobic.002G407200 Sobic.002G154400 Sobic.003G184699 Sobic.003G426800 Sobic.001G485700 Sobic.006G251701 Sobic.002G156400
Sobic.002G337600 Sobic.002G102900 Sobic.002G045000 Sobic.007G121700 Sobic.005G015700 Sobic.007G051700 Sobic.006G079800 Sobic.007G127800 Sobic.001G380200 Sobic.002G022000 Sobic.006G123400 Sobic.006G045700 Sobic.002G059300 Sobic.006G277550 Sobic.006G252532 Sobic.006G185500 Sobic.004G315200 Sobic.004G175000 Sobic.005G152800 Sobic.007G172600 Sobic.005G175300 Sobic.004G329500 Sobic.004G279601 Sobic.006G114000 Sobic.003G016500
Sobic.009G066800 Sobic.001G542400 Sobic.006G262800 Sobic.004G349550 Sobic.007G017500 Sobic.004G238700 Sobic.005G092200 Sobic.010G059400 Sobic.002G216250 Sobic.004G097400 Sobic.003G034250 Sobic.001G042400 Sobic.002G129800 Sobic.005G050100 Sobic.002G015700 Sobic.002G016700 Sobic.008G100100 Sobic.002G175050 Sobic.005G072400 Sobic.001G167800 Sobic.004G116900 Sobic.002G322700 Sobic.008G002800 Sobic.003G324500 Sobic.003G442100
Sobic.002G048001 Sobic.010G190700 Sobic.004G078400 Sobic.003G237700 Sobic.004G146600 Sobic.006G125500 Sobic.002G120200 Sobic.004G338701 Sobic.005G073700 Sobic.008G081150 Sobic.001G377200 Sobic.K000200 Sobic.002G415900 Sobic.001G079500 Sobic.008G175200 Sobic.002G270700 Sobic.003G341200 Sobic.002G400800 Sobic.008G165900 Sobic.006G031300 Sobic.006G083100 Sobic.004G073300 Sobic.008G124500 Sobic.005G153000 Sobic.008G154100
Sobic.001G202900 Sobic.001G207200 Sobic.001G418100 Sobic.006G075500 Sobic.004G182000 Sobic.003G183100 Sobic.006G027000 Sobic.001G152400 Sobic.002G046300 Sobic.003G014832 Sobic.009G001500 Sobic.K006500 Sobic.005G159500 Sobic.010G086200 Sobic.003G409700 Sobic.010G204100 Sobic.002G317500 Sobic.002G308600 Sobic.009G233200 Sobic.003G224700 Sobic.002G392800 Sobic.001G323101 Sobic.009G070950 Sobic.002G329700 Sobic.010G171100
Sobic.002G404700 Sobic.005G073300 Sobic.004G328601 Sobic.005G011000 Sobic.004G163100 Sobic.010G086900 Sobic.001G123900 Sobic.005G077933 Sobic.007G087900 Sobic.002G014032 Sobic.009G002600 Sobic.003G041500 Sobic.010G116600 Sobic.009G183700 Sobic.005G147600 Sobic.001G222150 Sobic.004G254100 Sobic.003G079775 Sobic.004G080901 Sobic.001G198500 Sobic.001G476800 Sobic.010G150450 Sobic.003G411500 Sobic.001G309600 Sobic.002G242700
Sobic.010G033700 Sobic.007G157800 Sobic.005G165300 Sobic.006G262501 Sobic.002G375701 Sobic.007G186300 Sobic.002G309100 Sobic.003G271700 Sobic.003G090100 Sobic.010G064000 Sobic.007G200600 Sobic.007G050700 Sobic.008G063400 Sobic.007G055000 Sobic.001G366900 Sobic.003G239500 Sobic.001G543400 Sobic.009G004300 Sobic.004G064900 Sobic.002G014100 Sobic.008G192600 Sobic.008G111200 Sobic.005G030266 Sobic.001G541100 Sobic.010G189366
Sobic.005G072000 Sobic.001G316100 Sobic.002G275200 Sobic.002G269500 Sobic.009G228800 Sobic.004G260900 Sobic.007G062700 Sobic.010G192600 Sobic.002G275700 Sobic.002G127200 Sobic.003G180600 Sobic.007G048101 Sobic.003G428900 Sobic.003G072200 Sobic.002G416150 Sobic.008G043450 Sobic.010G021401 Sobic.009G181600 Sobic.002G056900 Sobic.003G047100 Sobic.006G075300 Sobic.002G262300 Sobic.008G080700 Sobic.001G025800 Sobic.004G217300
Sobic.007G140200 Sobic.010G255200 Sobic.001G155300 Sobic.005G204800 Sobic.K044505 Sobic.003G028400 Sobic.001G089850 Sobic.008G113800 Sobic.006G272000 Sobic.001G271500 Sobic.002G293500 Sobic.009G249500 Sobic.002G302500 Sobic.001G346200 Sobic.008G139400 Sobic.003G037500 Sobic.010G244900 Sobic.010G256400 Sobic.003G140800 Sobic.004G295700 Sobic.004G167400 Sobic.009G098300 Sobic.007G008000 Sobic.002G154100 Sobic.004G106900
Sobic.010G162900 Sobic.K007100 Sobic.007G031900 Sobic.002G426600 Sobic.004G352301 Sobic.009G214400 Sobic.004G127500 Sobic.010G147100 Sobic.008G051100 Sobic.007G121400 Sobic.004G053400 Sobic.004G203150 Sobic.K014200 Sobic.002G222000 Sobic.004G169100 Sobic.002G207700 Sobic.002G051200 Sobic.010G016500 Sobic.001G091400 Sobic.002G331900 Sobic.010G188500 Sobic.004G103000 Sobic.002G428800 Sobic.003G170032 Sobic.001G147400
Sobic.001G325500 Sobic.007G198500 Sobic.010G046900 Sobic.009G234300 Sobic.007G041200 Sobic.002G024200 Sobic.007G068700 Sobic.003G246000 Sobic.002G248001 Sobic.003G018150 Sobic.004G161650 Sobic.K001100 Sobic.003G067800 Sobic.008G121240 Sobic.002G234600 Sobic.008G027800 Sobic.001G306700 Sobic.006G210300 Sobic.003G206000 Sobic.001G142600 Sobic.001G344700 Sobic.006G108832 Sobic.004G115350 Sobic.007G064000 Sobic.004G050800
Sobic.009G131400 Sobic.004G193100 Sobic.001G245100 Sobic.005G023100 Sobic.007G226300 Sobic.009G030800 Sobic.003G291300 Sobic.001G067900 Sobic.008G055100 Sobic.001G489500 Sobic.007G150200 Sobic.005G021300 Sobic.001G505200 Sobic.001G021300 Sobic.006G107200 Sobic.009G026400 Sobic.002G133300 Sobic.003G044300 Sobic.001G191700 Sobic.001G107150 Sobic.002G065600 Sobic.005G164700 Sobic.009G000200 Sobic.010G069200 Sobic.002G221500
Sobic.006G109650 Sobic.006G119900 Sobic.001G016100 Sobic.001G426400 Sobic.003G181900 Sobic.005G207400 Sobic.007G030100 Sobic.001G403800 Sobic.009G231500 Sobic.009G208500 Sobic.002G003800 Sobic.002G303800 Sobic.005G203750 Sobic.003G275501 Sobic.002G073200 Sobic.002G116000 Sobic.010G251900 Sobic.004G042600 Sobic.005G108801 Sobic.009G075100 Sobic.003G023732 Sobic.005G088800 Sobic.005G110505 Sobic.004G093700 Sobic.007G179000
Sobic.002G053350 Sobic.007G014100 Sobic.003G024600 Sobic.001G212200 Sobic.001G281300 Sobic.004G155150 Sobic.003G338000 Sobic.009G037100 Sobic.005G199300 Sobic.007G097550 Sobic.002G374700 Sobic.006G029400 Sobic.001G154000 Sobic.008G118700 Sobic.010G262650 Sobic.006G179500 Sobic.003G178900 Sobic.003G195400 Sobic.002G107532 Sobic.002G316100 Sobic.005G112632 Sobic.004G136701 Sobic.003G338500 Sobic.002G145101 Sobic.007G033900
Sobic.004G052700 Sobic.006G267200 Sobic.001G102500 Sobic.002G006401 Sobic.002G056800 Sobic.003G190000 Sobic.009G185501 Sobic.007G214175 Sobic.004G191500 Sobic.010G048000 Sobic.005G049100 Sobic.004G031600 Sobic.004G123400 Sobic.002G253400 Sobic.006G048775 Sobic.008G033800 Sobic.008G138850 Sobic.008G055300 Sobic.001G502300 Sobic.005G201501 Sobic.005G095700 Sobic.010G083100 Sobic.003G057600 Sobic.005G019500 Sobic.009G260700
Sobic.005G120433 Sobic.002G189900 Sobic.009G160900 Sobic.004G097500 Sobic.003G109832 Sobic.003G139700 Sobic.007G187100 Sobic.003G149100 Sobic.006G223700 Sobic.002G383050 Sobic.001G110100 Sobic.002G139750 Sobic.002G019400 Sobic.001G374500 Sobic.005G169300 Sobic.003G156200 Sobic.002G082350 Sobic.001G540900 Sobic.003G376800 Sobic.007G193400 Sobic.002G105700 Sobic.008G061300 Sobic.008G096050 Sobic.002G325600 Sobic.007G030501
Sobic.009G242600 Sobic.003G335900 Sobic.003G146600 Sobic.008G011400 Sobic.005G050032 Sobic.007G130200 Sobic.008G159100 Sobic.005G075500 Sobic.005G088700 Sobic.002G372300 Sobic.001G538425 Sobic.001G140101 Sobic.008G032400 Sobic.009G165500 Sobic.003G424000 Sobic.003G246500 Sobic.010G038000 Sobic.001G262000 Sobic.001G292100 Sobic.002G424900 Sobic.001G155700 Sobic.008G109500 Sobic.005G138900 Sobic.006G061900 Sobic.001G179620
Sobic.009G130500 Sobic.002G272300 Sobic.002G304801 Sobic.007G060100 Sobic.001G525600 Sobic.006G123900 Sobic.001G413900 Sobic.009G039400 Sobic.003G313100 Sobic.005G041500 Sobic.010G116900 Sobic.009G122325 Sobic.004G351932 Sobic.006G038100 Sobic.003G214300 Sobic.001G402900 Sobic.004G276166 Sobic.010G021000 Sobic.003G093800 Sobic.004G025600 Sobic.004G086150 Sobic.004G075800 Sobic.009G195400 Sobic.005G196200 Sobic.K014100
Sobic.002G067800 Sobic.001G006900 Sobic.005G225800 Sobic.004G296800 Sobic.001G412001 Sobic.010G169300 Sobic.009G199001 Sobic.010G014100 Sobic.003G203700 Sobic.004G074200 Sobic.002G073900 Sobic.001G153900 Sobic.002G424200 Sobic.004G088900 Sobic.003G323201 Sobic.001G266400 Sobic.004G304200 Sobic.007G006400 Sobic.009G219400 Sobic.001G371300 Sobic.007G009000 Sobic.004G257100 Sobic.002G293400 Sobic.004G209100 Sobic.003G253500
Sobic.001G115500 Sobic.006G023000 Sobic.003G154800 Sobic.006G088500 Sobic.005G151900 Sobic.008G183000 Sobic.007G156400 Sobic.002G427600 Sobic.008G001400 Sobic.001G099800 Sobic.006G256300 Sobic.003G399166 Sobic.002G322900 Sobic.004G178800 Sobic.008G005800 Sobic.001G242350 Sobic.009G198300 Sobic.007G188600 Sobic.002G270000 Sobic.001G334001 Sobic.002G057600 Sobic.007G142700 Sobic.002G408900 Sobic.007G066508 Sobic.003G309050
Sobic.010G155901 Sobic.010G216000 Sobic.002G311400 Sobic.008G146000 Sobic.001G213150 Sobic.010G034300 Sobic.001G246900 Sobic.009G015100 Sobic.005G015200 Sobic.003G267200 Sobic.003G254400 Sobic.002G009500 Sobic.002G003900 Sobic.003G011800 Sobic.003G374850 Sobic.002G191400 Sobic.003G199900 Sobic.004G050200 Sobic.002G181132 Sobic.001G296800 Sobic.003G073800 Sobic.003G381900 Sobic.003G056500 Sobic.002G261600 Sobic.006G039000
Sobic.002G248100 Sobic.005G185000 Sobic.004G189600 Sobic.002G350400 Sobic.006G198000 Sobic.001G324800 Sobic.003G235200 Sobic.009G028100 Sobic.004G069100 Sobic.003G243900 Sobic.005G198100 Sobic.008G132600 Sobic.002G238400 Sobic.005G197900 Sobic.002G170900 Sobic.006G078100 Sobic.005G145300 Sobic.007G034500 Sobic.007G077300 Sobic.009G256700 Sobic.001G128400 Sobic.009G109450 Sobic.007G204200 Sobic.001G185000 Sobic.001G249233
Sobic.004G178100 Sobic.010G115400 Sobic.002G305900 Sobic.005G082820 Sobic.005G179500 Sobic.010G153400 Sobic.007G079901 Sobic.003G297000 Sobic.002G106000 Sobic.006G064300 Sobic.002G056300 Sobic.002G429900 Sobic.004G142700 Sobic.002G236800 Sobic.005G062000 Sobic.004G176500 Sobic.010G109600 Sobic.008G144000 Sobic.007G166100 Sobic.009G240500 Sobic.001G178600 Sobic.006G241350 Sobic.003G023100 Sobic.002G061800 Sobic.002G312200
Sobic.009G033900 Sobic.008G114401 Sobic.002G110400 Sobic.001G158900 Sobic.004G174800 Sobic.003G389700 Sobic.003G229650 Sobic.003G439700 Sobic.005G060100 Sobic.009G092020 Sobic.001G370400 Sobic.002G417201 Sobic.001G504400 Sobic.007G059700 Sobic.009G191700 Sobic.002G014600 Sobic.005G093300 Sobic.004G062900 Sobic.007G176800 Sobic.007G015900 Sobic.007G035700 Sobic.009G244300 Sobic.006G064400 Sobic.007G161200 Sobic.005G177700
Sobic.004G081300 Sobic.001G372200 Sobic.002G221800 Sobic.010G201700 Sobic.002G055000 Sobic.002G015600 Sobic.003G096950 Sobic.005G090100 Sobic.003G090300 Sobic.006G187401 Sobic.004G289400 Sobic.001G311601 Sobic.005G030200 Sobic.009G076900 Sobic.007G113101 Sobic.005G061000 Sobic.008G173300 Sobic.010G064700 Sobic.010G176101 Sobic.005G212900 Sobic.010G030800 Sobic.010G180800 Sobic.010G218800 Sobic.001G216100 Sobic.001G135950
Sobic.003G170366 Sobic.003G333000 Sobic.003G126600 Sobic.001G034000 Sobic.003G297300 Sobic.010G121300 Sobic.010G028800 Sobic.002G412300 Sobic.008G131000 Sobic.002G021500 Sobic.002G192200 Sobic.009G162100 Sobic.004G065100 Sobic.002G431366 Sobic.006G218400 Sobic.009G088300 Sobic.010G198200 Sobic.004G217100 Sobic.007G143700 Sobic.008G069901 Sobic.002G175800 Sobic.010G042000 Sobic.001G410800 Sobic.005G223000 Sobic.008G107800
Sobic.002G356700 Sobic.010G063566 Sobic.004G298100 Sobic.010G153201 Sobic.010G186500 Sobic.006G081900 Sobic.003G189466 Sobic.008G186900 Sobic.001G267701 Sobic.010G080900 Sobic.002G032000 Sobic.010G099100 Sobic.001G378900 Sobic.001G262200 Sobic.002G175300 Sobic.002G126800 Sobic.002G380600 Sobic.001G010000 Sobic.005G047900 Sobic.008G189800 Sobic.004G106200 Sobic.001G393900 Sobic.008G135401 Sobic.001G121200 Sobic.009G089200
Sobic.008G088450 Sobic.001G061101 Sobic.010G171400 Sobic.001G530900 Sobic.006G008900 Sobic.009G250900 Sobic.001G305400 Sobic.009G017600 Sobic.006G152700 Sobic.002G395801 Sobic.003G091550 Sobic.004G203100 Sobic.009G028300 Sobic.006G249000 Sobic.001G337200 Sobic.010G026925 Sobic.001G222100 Sobic.005G063700 Sobic.004G108001 Sobic.010G263001 Sobic.006G032200 Sobic.002G162601 Sobic.001G495000 Sobic.005G106200 Sobic.K002100
Sobic.001G447300 Sobic.010G195200 Sobic.001G206200 Sobic.006G125700 Sobic.004G298000 Sobic.001G011800 Sobic.005G153066 Sobic.005G003800 Sobic.002G357500 Sobic.008G048501 Sobic.002G283800 Sobic.010G261300 Sobic.002G091800 Sobic.001G007300 Sobic.004G293400 Sobic.009G152800 Sobic.K024800 Sobic.001G523000 Sobic.010G270200 Sobic.007G158100 Sobic.008G118200 Sobic.003G008600 Sobic.010G108401 Sobic.010G081500 Sobic.003G112800
Sobic.002G018700 Sobic.009G085600 Sobic.007G190901 Sobic.001G100900 Sobic.003G396800 Sobic.003G407600 Sobic.004G227300 Sobic.009G137700 Sobic.001G016050 Sobic.006G040500 Sobic.007G199200 Sobic.008G180400 Sobic.008G055600 Sobic.001G185900 Sobic.009G247700 Sobic.010G032600 Sobic.010G210200 Sobic.002G176100 Sobic.009G055500 Sobic.001G484100 Sobic.003G078400 Sobic.003G283900 Sobic.004G333800 Sobic.009G113900 Sobic.004G135200
Sobic.001G333800 Sobic.001G017700 Sobic.010G010700 Sobic.005G035300 Sobic.003G010500 Sobic.006G034250 Sobic.002G039500 Sobic.003G015900 Sobic.002G248400 Sobic.009G175500 Sobic.004G323400 Sobic.001G037700 Sobic.008G102900 Sobic.001G326800 Sobic.010G224900 Sobic.006G152400 Sobic.008G100201 Sobic.008G172900 Sobic.002G332750 Sobic.010G136400 Sobic.005G099800 Sobic.009G072033 Sobic.010G278500 Sobic.001G388700 Sobic.002G043700
Sobic.004G269300 Sobic.003G392425 Sobic.004G126500 Sobic.001G453400 Sobic.004G042700 Sobic.004G357800 Sobic.001G136000 Sobic.003G186350 Sobic.007G070500 Sobic.006G114700 Sobic.001G102100 Sobic.006G254900 Sobic.004G195800 Sobic.003G441500 Sobic.002G077100 Sobic.007G022400 Sobic.002G220400 Sobic.010G064050 Sobic.003G128575 Sobic.002G039800 Sobic.002G012700 Sobic.003G089400 Sobic.005G022400 Sobic.005G093901 Sobic.008G143800
Sobic.006G020500 Sobic.010G073600 Sobic.002G100300 Sobic.002G333001 Sobic.001G290200 Sobic.002G047000 Sobic.002G037200 Sobic.005G200200 Sobic.008G164300 Sobic.004G260200 Sobic.003G043700 Sobic.001G035700 Sobic.005G028300 Sobic.004G337900 Sobic.003G260900 Sobic.007G153500 Sobic.010G222050 Sobic.001G096000 Sobic.010G152100 Sobic.009G104500 Sobic.004G071900 Sobic.007G005400 Sobic.004G279000 Sobic.002G251300 Sobic.010G100650
Sobic.003G413000 Sobic.009G210800 Sobic.003G315332 Sobic.009G007700 Sobic.008G154400 Sobic.007G121600 Sobic.001G518900 Sobic.007G156000 Sobic.002G027700 Sobic.007G006800 Sobic.010G179150 Sobic.002G051700 Sobic.004G023500 Sobic.007G070900 Sobic.002G322100 Sobic.008G000400 Sobic.002G125400 Sobic.009G036000 Sobic.001G243732 Sobic.001G386100 Sobic.002G184450 Sobic.003G124600 Sobic.010G195450 Sobic.003G230200 Sobic.009G093400
Sobic.010G007100 Sobic.009G255400 Sobic.010G275001 Sobic.001G300600 Sobic.005G008500 Sobic.003G382400 Sobic.008G155300 Sobic.009G204601 Sobic.009G063700 Sobic.001G413400 Sobic.002G258500 Sobic.005G068500 Sobic.009G133500 Sobic.005G227300 Sobic.006G218100 Sobic.008G135000 Sobic.007G163200 Sobic.001G279300 Sobic.001G541800 Sobic.004G130700 Sobic.010G003800 Sobic.001G379500 Sobic.004G032800 Sobic.010G072300 Sobic.005G164400
Sobic.003G277600 Sobic.009G080300 Sobic.009G025000 Sobic.004G281750 Sobic.005G067700 Sobic.010G207900 Sobic.002G062600 Sobic.007G011900 Sobic.010G249700 Sobic.010G272501 Sobic.003G320300 Sobic.005G045000 Sobic.003G156733 Sobic.010G072100 Sobic.004G109900 Sobic.007G158200 Sobic.010G051400 Sobic.001G183550 Sobic.010G052833 Sobic.001G149201 Sobic.009G119300 Sobic.004G282900 Sobic.003G012750 Sobic.010G225801 Sobic.007G130701
Sobic.006G174050 Sobic.001G217400 Sobic.001G111700 Sobic.010G052500 Sobic.006G219150 Sobic.007G151650 Sobic.004G269200 Sobic.003G038400 Sobic.003G434300 Sobic.008G139900 Sobic.004G025100 Sobic.006G016500 Sobic.010G247000 Sobic.007G138100 Sobic.001G095900 Sobic.002G390300 Sobic.007G114600 Sobic.007G120401 Sobic.008G153700 Sobic.004G144800 Sobic.006G122300 Sobic.004G103600 Sobic.003G025200 Sobic.004G143550 Sobic.009G201300
Sobic.009G226800 Sobic.010G078300 Sobic.003G224400 Sobic.001G511600 Sobic.008G118050 Sobic.002G241000 Sobic.004G077800 Sobic.007G031600 Sobic.009G251800 Sobic.007G020500 Sobic.010G239166 Sobic.009G066700 Sobic.002G209200 Sobic.002G253100 Sobic.005G026900 Sobic.002G196350 Sobic.009G007100 Sobic.004G337975 Sobic.005G049966 Sobic.001G265700 Sobic.003G093900 Sobic.010G252700 Sobic.008G060100 Sobic.005G080050 Sobic.010G279450

Regulon: Sobic.006G167800 targets
